1931275.8 (emmamglass/ProbioticsAndWomensHealth): Chlorocyclohexane and chlorobenzene degradation
Organism: Neisseria dumasiana
11 reactions and 4 genes.
The model file names no subsystems; reactions are grouped by the subsystem or pathway that their identifiers have in BiGG, VMH, KEGG or MetaCyc, so a group may be only a fragment of its pathway.
The model names genes by KEGG entries, such as cste:H3L98_00120. These are probably homologs, not this organism's own genes.

- Hydroxyquinol + O2 → Maleylacetate + 2 H+ in the cytosol. Benzene-1,2,4-triol:oxygen 1,2-oxidoreductase (decyclizing) (EC 1.13.11.37), encoded by cste:H3L98_00120.
- 2-Chloromaleylacetate + NADH ⇌ NAD + Cl- + Maleylacetate in the cytosol. rxn06904 (EC 1.3.1.32), encoded by nci:NCTC10296_00767.
- 2,3,5-Trichloromaleylacetate + 2 NADPH + H+ ⇌ 2,4-Dichloro-3-oxoadipate + 2 NADP + Cl- in the cytosol. 2,4-dichloro-3-oxoadipate:NADP+ oxidoreductase (EC 1.3.1.32), encoded by nci:NCTC10296_00767.
- 2 NADH + H+ + 2,3,5-Trichloromaleylacetate ⇌ 2,4-Dichloro-3-oxoadipate + 2 NAD + Cl- in the cytosol. 2,4-dichloro-3-oxoadipate:NAD+ oxidoreductase (EC 1.3.1.32), encoded by nci:NCTC10296_00767.
- 2,5-Dichloro-4-oxohex-2-enedioate + 2 NADH + H+ ⇌ 2-Chloro-3-oxoadipate + 2 NAD + Cl- in the cytosol. 3-oxoadipate:NAD(P)+ oxidoreductase (EC 1.3.1.32), encoded by nci:NCTC10296_00767.
- trans-4-Carboxymethylenebut-2-en-4-olide + H2O ⇌ H+ + Maleylacetate in the cytosol. 4-carboxymethylenebut-2-en-4-olide lactonohydrolase (EC 3.1.1.45), encoded by sacg:FDZ84_01025.
- 4-Carboxymethylenebut-2-en-4-olide + H2O ⇌ H+ + Maleylacetate in the cytosol. 4-Carboxymethylenebut-2-en-4-olide lactonohydrolase (EC 3.1.1.45), encoded by sacg:FDZ84_01025.
- 4-Chlorocatechol + O2 → 5-Chloro-2-hydroxymuconic semialdehyde + H+ in the cytosol. rxn03706 (EC 1.13.11.2), encoded by nzo:SAMEA4504057_0448.
- 2,5-Dichloro-carboxymethylenebut-2-en-4-olide + H2O → 2,5-Dichloro-4-oxohex-2-enedioate + H+ in the cytosol. 4-carboxymethylenebut-2-en-4-olide lactonohydrolase (EC 3.1.1.45), encoded by sacg:FDZ84_01025.
- 2,3,5-Trichlorodienelactone + H2O → 2,3,5-Trichloromaleylacetate + H+ in the cytosol. 2,3,5-trichlorodienelactone lactonohydrolase (EC 3.1.1.45), encoded by sacg:FDZ84_01025.
- Protoanemonin + H2O ⇌ cis-Acetylacrylate + H+ in the cytosol. Protoanemonin lactonohydrolase (EC 3.1.1.45), encoded by sacg:FDZ84_01025.